Pathway: Bacterial secretion system - Providencia heimbachae
KEGG pathway phei03070
Organism: Providencia heimbachae (Prokaryotes > Bacteria > Enterobacteria > Providencia)
Projected from a reference pathway through KEGG orthologs, so not all of it need apply to this organism.
Class: Environmental Information Processing > Membrane transport

Gram-negative bacteria secrete a wide range of proteins whose functions include biogenesis of organelles, such as pilli and flagella, nutrient acquisition, virulence, and efflux of drugs and other toxins. Six distinct secretion systems have been shown to mediate protein export through the inner and outer membranes of Gram-negative bacteria. These pathways are highly conserved throughout the Gram-negative bacterial species. In Gram-positive bacteria, secreted proteins are commonly translocated across the single membrane by the Sec pathway or the two-arginine (Tat) pathway.

Genes
  secA (NCTC12003_01255): preprotein translocase subunit SecA [K03070; EC 7.4.2.8]
  secB (NCTC12003_03897): Protein-export protein SecB [K03071]
  secD (NCTC12003_00724): preprotein translocase subunit SecD [K03072]
  secE (NCTC12003_00387): Preprotein translocase subunit SecE [K03073]
  secF (NCTC12003_00725): preprotein translocase subunit SecF [K03074]
  secG (NCTC12003_03626): Preprotein translocase band 1 subunit [K03075]
  secY (NCTC12003_03780): preprotein translocase subunit SecY [K03076]
  ffh (NCTC12003_00914): p48 [K03106; EC 3.6.5.4]
  ftsY (NCTC12003_03292): Cell division protein FtsY [K03110]
  tatA (NCTC12003_00583): sec-independent protein translocase protein TatA [K03116]
  tatB (NCTC12003_00584): sec-independent protein translocase protein TatB [K03117]
  tatC (NCTC12003_00585): sec-independent protein translocase protein TatC [K03118]
  yajC (NCTC12003_00723): preprotein translocase subunit YajC [K03210]
  yidC (NCTC12003_03961): Oxa1Ec [K03217]
  invA (NCTC12003_00198): type III secretion protein V [K03230]
  hcpA_2 (NCTC12003_02015): type VI secretion system secreted protein Hcp [K11903]
  clpV1 (NCTC12003_02016): type VI secretion system protein VasG [K11907]
  tolC (NCTC12003_03120): outer membrane protein [K12340]
  secM (NCTC12003_01254): secretion monitor [K13301]
